A KEGG organism pathway
Organism: Methylobacterium aquaticum (Prokaryotes > Bacteria > Alphaproteobacteria > Methylobacterium)
Genes are placed on KEGG's reference pathway by orthology. The organism may not use every step.

Reaction sequence 1:
1) Phosphoenolpyruvate + D-Erythrose 4-phosphate => 2-Dehydro-3-deoxy-D-arabino-heptonate 7-phosphate. Phosphoenolpyruvate + D-Erythrose 4-phosphate + H2O <=> 2-Dehydro-3-deoxy-D-arabino-heptonate 7-phosphate + Orthophosphate (R01826, EC 2.5.1.54). Catalysed by 3-deoxy-7-phosphoheptulonate synthase: aroG (Maq22A_c03810).
2) 2-Dehydro-3-deoxy-D-arabino-heptonate 7-phosphate => 3-Dehydroquinate. 2-Dehydro-3-deoxy-D-arabino-heptonate 7-phosphate <=> 3-Dehydroquinate + Orthophosphate (R03083, EC 4.2.3.4). Catalysed by 3-dehydroquinate synthase: aroB (Maq22A_c05800).
3) 3-Dehydroquinate <=> 3-Dehydroshikimate. 3-Dehydroquinate <=> 3-Dehydroshikimate + H2O (R03084, EC 4.2.1.10). Catalysed by 3-dehydroquinate dehydratase II: aroQ (Maq22A_c05915), aroQ (Maq22A_c08540).
4) 3-Dehydroshikimate <=> Shikimate. Shikimate + NADP+ <=> 3-Dehydroshikimate + NADPH + H+ (R02413, EC 1.1.1.25). Catalysed by shikimate dehydrogenase: aroE (Maq22A_c00565).
5) Shikimate => Shikimate 3-phosphate. ATP + Shikimate <=> ADP + Shikimate 3-phosphate (R02412, EC 2.7.1.71). Catalysed by shikimate kinase: aroK (Maq22A_c05795).
6) Shikimate 3-phosphate <=> 5-O-(1-Carboxyvinyl)-3-phosphoshikimate. Phosphoenolpyruvate + Shikimate 3-phosphate <=> Orthophosphate + 5-O-(1-Carboxyvinyl)-3-phosphoshikimate (R03460, EC 2.5.1.19). Catalysed by 3-phosphoshikimate 1-carboxyvinyltransferase: aroA (Maq22A_c19190).
7) 5-O-(1-Carboxyvinyl)-3-phosphoshikimate => Chorismate. 5-O-(1-Carboxyvinyl)-3-phosphoshikimate <=> Chorismate + Orthophosphate (R01714, EC 4.2.3.5). Catalysed by chorismate synthase: aroC (Maq22A_c15485).

Reaction sequence 2:
1) Chorismate => Anthranilate. Chorismate + Ammonia <=> Anthranilate + Pyruvate + H2O (R00985, EC 4.1.3.27). Catalysed by anthranilate synthase component I: trpE (Maq22A_c02325); anthranilate synthase component II: pabA (Maq22A_c20115). Alternatively: Chorismate + L-Glutamine <=> Anthranilate + Pyruvate + L-Glutamate (R00986, EC 4.1.3.27). Catalysed by anthranilate synthase component I: trpE; anthranilate synthase component II: pabA.
2) Anthranilate <=> N-(5-Phospho-D-ribosyl)anthranilate. N-(5-Phospho-D-ribosyl)anthranilate + Diphosphate <=> Anthranilate + 5-Phospho-alpha-D-ribose 1-diphosphate (R01073, EC 2.4.2.18). Catalysed by anthranilate phosphoribosyltransferase: trpD (Maq22A_c20120).
3) N-(5-Phospho-D-ribosyl)anthranilate <=> 1-(2-Carboxyphenylamino)-1-deoxy-D-ribulose 5-phosphate (R03509, EC 5.3.1.24). Catalysed by phosphoribosylanthranilate isomerase: trpF (Maq22A_c05505).
4) 1-(2-Carboxyphenylamino)-1-deoxy-D-ribulose 5-phosphate <=> Indoleglycerol phosphate. 1-(2-Carboxyphenylamino)-1-deoxy-D-ribulose 5-phosphate <=> Indoleglycerol phosphate + CO2 + H2O (R03508, EC 4.1.1.48). Catalysed by indole-3-glycerol phosphate synthase: trpC (Maq22A_c20125).
5) Indoleglycerol phosphate <=> L-Tryptophan. L-Serine + Indoleglycerol phosphate <=> L-Tryptophan + D-Glyceraldehyde 3-phosphate + H2O (R02722, EC 4.2.1.20). Catalysed by tryptophan synthase alpha chain: trpA (Maq22A_c25005); tryptophan synthase beta chain: trpB (Maq22A_c05510).

Further reactions:
- Prephenate => Phenylpyruvate. Prephenate <=> Phenylpyruvate + H2O + CO2 (R01373, EC 4.2.1.51, 4.2.1.91). Catalysed by cyclohexadienyl dehydratase: hisJ (Maq22A_c16670), hisJ (Maq22A_c26755); prephenate dehydratase: pheA (Maq22A_c19000).
- Phenylpyruvate <=> L-Phenylalanine. L-Phenylalanine + 2-Oxoglutarate <=> Phenylpyruvate + L-Glutamate (R00694, EC 2.6.1.1, 2.6.1.9). Catalysed by aspartate aminotransferase: Maq22A_c03480; histidinol-phosphate aminotransferase: hisC (Maq22A_1p32205).
- Prephenate <=> 3-(4-Hydroxyphenyl)pyruvate. Prephenate + NAD+ <=> 3-(4-Hydroxyphenyl)pyruvate + CO2 + NADH + H+ (R01728, EC 1.3.1.12). Catalysed by cyclohexadieny/prephenate dehydrogenase: tyrA (Maq22A_1p32200); prephenate dehydrogenase: tyrA (Maq22A_c09385).
- 3-(4-Hydroxyphenyl)pyruvate <=> L-Tyrosine. L-Tyrosine + 2-Oxoglutarate <=> 3-(4-Hydroxyphenyl)pyruvate + L-Glutamate (R00734, EC 2.6.1.1, 2.6.1.9). Catalysed by aspartate aminotransferase: Maq22A_c03480; histidinol-phosphate aminotransferase: hisC.
- L-Arogenate => L-Tyrosine. L-Arogenate + NAD+ <=> L-Tyrosine + CO2 + NADH + H+ (R00732, EC 1.3.1.43). Catalysed by cyclohexadieny/prephenate dehydrogenase: tyrA.
- L-Arogenate => L-Phenylalanine. L-Arogenate <=> L-Phenylalanine + H2O + CO2 (R00691, EC 4.2.1.51, 4.2.1.91). Catalysed by cyclohexadienyl dehydratase: hisJ; prephenate dehydratase: pheA.
- 3-Dehydroshikimate => 3,4-Dihydroxybenzoate. 3-Dehydroshikimate <=> 3,4-Dihydroxybenzoate + H2O (R01627, EC 4.2.1.118). Catalysed by 3-dehydroshikimate dehydratase: Maq22A_c10220.
- Shikimate <=> 3-Dehydroshikimate. Shikimate + NAD+ <=> 3-Dehydroshikimate + NADH + H+ (R06847, EC 1.1.1.24). Catalysed by quinate/shikimate dehydrogenase (NAD+): aroE (Maq22A_c10215), aroE (Maq22A_c19135).
- Indoleglycerol phosphate <=> Indole. Indoleglycerol phosphate <=> Indole + D-Glyceraldehyde 3-phosphate (R02340, EC 4.2.1.20). Catalysed by tryptophan synthase alpha chain: trpA; tryptophan synthase beta chain: trpB.
- Indole => L-Tryptophan. L-Serine + Indole <=> L-Tryptophan + H2O (R00674, EC 4.2.1.20). Catalysed by tryptophan synthase alpha chain: trpA; tryptophan synthase beta chain: trpB.
- Quinate <=> 3-Dehydroquinate. Quinate + NAD+ <=> 3-Dehydroquinate + NADH + H+ (R01872, EC 1.1.1.24). Catalysed by quinate/shikimate dehydrogenase (NAD+): aroE.

Name of this pathway: Phenylalanine, tyrosine and tryptophan biosynthesis - Methylobacterium aquaticum
KEGG pathway maqu00400
Class: Metabolism > Amino acid metabolism

Modules complete in this genome:
- Shikimate pathway, phosphoenolpyruvate + erythrose-4P => chorismate (M00022)
- Tryptophan biosynthesis, chorismate => tryptophan (M00023)
